Pathway: Porphyrin metabolism - Vespa crabro (European hornet)
KEGG pathway vcrb00860
Organism: Vespa crabro (European hornet) (Eukaryotes > Animals > Insects > Hymenoptera)
Projected from a reference pathway through KEGG orthologs, so not all of it need apply to this organism.
Class: Metabolism > Metabolism of cofactors and vitamins

Heme biosynthesis, plants and bacteria, glutamate => heme (module M00121, partly present)
1. L-Glutamate => L-Glutamyl-tRNA(Glu). tRNA(Glu) + L-Glutamate + ATP <=> L-Glutamyl-tRNA(Glu) + Diphosphate + AMP (R05578, EC 6.1.1.17). Catalysed by glutamyl-tRNA synthetase: GluRS-m (124430570); bifunctional glutamyl/prolyl-tRNA synthetase: GluProRS (124426268).
2. L-Glutamyl-tRNA(Glu) => (S)-4-Amino-5-oxopentanoate. Reaction R04109. No gene is listed for this step.
3. (S)-4-Amino-5-oxopentanoate => 5-Aminolevulinate. Reaction R02272. No gene is listed for this step.
4. 5-Aminolevulinate => Porphobilinogen. Reaction R00036. No gene is listed for this step.
5. Porphobilinogen => Hydroxymethylbilane. 4 Porphobilinogen + H2O <=> Hydroxymethylbilane + 4 Ammonia (R00084, EC 2.5.1.61). Catalysed by hydroxymethylbilane synthase: l(3)02640 (124427456).
6. Hydroxymethylbilane => Uroporphyrinogen III. Hydroxymethylbilane <=> Uroporphyrinogen III + H2O (R03165, EC 4.2.1.75). Catalysed by uroporphyrinogen-III synthase: Uros1 (124425907).
7. Uroporphyrinogen III => Coproporphyrinogen III. Uroporphyrinogen III <=> Coproporphyrinogen III + 4 CO2 (R03197, EC 4.1.1.37). Catalysed by uroporphyrinogen decarboxylase: Urod (124424684).
8. Coproporphyrinogen III => Protoporphyrinogen IX. Coproporphyrinogen III + Oxygen <=> Protoporphyrinogen IX + 2 CO2 + 2 H2O (R03220, EC 1.3.3.3). Catalysed by coproporphyrinogen III oxidase: Coprox (124432783).
9. Protoporphyrinogen IX => Protoporphyrin. Protoporphyrinogen IX + 3 Oxygen <=> Protoporphyrin + 3 Hydrogen peroxide (R03222, EC 1.3.3.4). Catalysed by protoporphyrinogen/coproporphyrinogen III oxidase: Ppox (124424626).
10. Protoporphyrin => Heme. Protoporphyrin + Fe2+ <=> Heme + 2 H+ (R00310, EC 4.98.1.1). Catalysed by protoporphyrin/coproporphyrin ferrochelatase: FeCH (124423621).

Heme biosynthesis, bacteria, glutamyl-tRNA => coproporphyrin III => heme (module M00926, partly present)
1. L-Glutamyl-tRNA(Glu) => (S)-4-Amino-5-oxopentanoate. Reaction R04109. No gene is listed for this step.
2. (S)-4-Amino-5-oxopentanoate => 5-Aminolevulinate. Reaction R02272. No gene is listed for this step.
3. 5-Aminolevulinate => Porphobilinogen. Reaction R00036. No gene is listed for this step.
4. Porphobilinogen => Hydroxymethylbilane. Reaction R00084 (l(3)02640), as in step 5 of module M00121.
5. Hydroxymethylbilane => Uroporphyrinogen III. Reaction R03165 (Uros1), as in step 6 of module M00121.
6. Uroporphyrinogen III => Coproporphyrinogen III. Reaction R03197 (Urod), as in step 7 of module M00121.
7. Coproporphyrinogen III => Coproporphyrin III. Coproporphyrinogen III + 3 Oxygen <=> Coproporphyrin III + 3 Hydrogen peroxide (R04178, EC 1.3.3.15). Catalysed by protoporphyrinogen/coproporphyrinogen III oxidase: Ppox.
8. Coproporphyrin III => Fe-coproporphyrin III. Fe-coproporphyrin III + 2 H+ <=> Coproporphyrin III + Fe2+ (R11329, EC 4.99.1.9). Catalysed by protoporphyrin/coproporphyrin ferrochelatase: FeCH.
9. Fe-coproporphyrin III => Heme. Reaction R11522. No gene is listed for this step.

Further reactions
- Cob(II)yrinate a,c diamide => Adenosyl cobyrinate a,c diamide. 2 ATP + 2 Cob(II)yrinate a,c diamide + [Reduced NADPH---hemoprotein reductase] <=> 2 Triphosphate + 2 Adenosyl cobyrinate a,c diamide + [Oxidized NADPH---hemoprotein reductase] (R12184, EC 2.5.1.17). Catalysed by cob(I)alamin adenosyltransferase: 124429491.
- Glycine => 5-Aminolevulinate. Succinyl-CoA + Glycine <=> 5-Aminolevulinate + CoA + CO2 (R00830, EC 2.3.1.37). Catalysed by 5-aminolevulinate synthase: Alas (124425577).
- Cob(I)yrinate a,c diamide => Adenosyl cobyrinate a,c diamide. Cob(I)yrinate a,c diamide + ATP <=> Adenosyl cobyrinate a,c diamide + Triphosphate (R05220, EC 2.5.1.17). Catalysed by cob(I)alamin adenosyltransferase: 124429491.
- Uroporphyrinogen I => Coproporphyrinogen I. Uroporphyrinogen I <=> Coproporphyrinogen I + 4 CO2 (R04972, EC 4.1.1.37). Catalysed by uroporphyrinogen decarboxylase: Urod.
- Heme <=> Biliverdin + Fe2+. Heme + 3 [Reduced NADPH---hemoprotein reductase] + 3 Oxygen <=> Biliverdin + CO + Fe2+ + 3 [Oxidized NADPH---hemoprotein reductase] + 3 H2O (R00311, EC 1.14.14.18). Catalysed by heme oxygenase 2: Ho (124421822).
- Fe2+ => Fe3+. Oxygen + 4 Fe2+ + 4 H+ <=> 4 Fe3+ + 2 H2O (R00078, EC 1.16.3.1). Catalysed by ferritin heavy chain: Fer1HCH (124424039), 124425538; ferritin, mitochondrial: 124425652; frataxin: fh (124432300).
- Bilirubin => Bilirubin beta-diglucuronide. 2 UDP-glucuronate + Bilirubin <=> 2 UDP + Bilirubin beta-diglucuronide (R02389, EC 2.4.1.17). Catalysed by glucuronosyltransferase: 124422089, 124425382, 124425911, 124426097, 124428047, 124431734.
- Bilirubin beta-diglucuronide => D-Urobilinogen. Bilirubin beta-diglucuronide + 2 H2O + 3 Reduced acceptor <=> D-Urobilinogen + 2 D-Glucuronate + 3 Acceptor (R04979, EC 3.2.1.31). Catalysed by beta-glucuronidase: 124430967.
- Heme => Cytochrome c. Cytochrome c <=> Apocytochrome c + Heme (R02480, EC 4.4.1.17). Catalysed by cytochrome c heme-lyase: Cchl (124430682).
- Heme => Heme O. Heme + H2O + trans,trans-Farnesyl diphosphate <=> Heme O + Diphosphate (R07411, EC 2.5.1.141). Catalysed by heme o synthase: Cox10 (124427066).
- Heme O => Heme A. Heme O + H2O + 2 Acceptor <=> Heme A + 2 Reduced acceptor (R07412, EC 1.17.99.9). Catalysed by heme a synthase: 124423244.
- Cob(I)alamin => Cobamide coenzyme. ATP + Cob(I)alamin <=> Triphosphate + Cobamide coenzyme (R01492, EC 2.5.1.17). Catalysed by cob(I)alamin adenosyltransferase: 124429491.
- Cobinamide => Adenosyl cobinamide. ATP + Cobinamide <=> Triphosphate + Adenosyl cobinamide (R07268, EC 2.5.1.17). Catalysed by cob(I)alamin adenosyltransferase: 124429491.
